(R)-mevalonate biosynthesis in Smittium megazygosporum

Class: Metabolic intermediate biosynthesis. Proteins placed by automatic annotation (unreviewed entries).

Sub-pathway: (R)-mevalonate from acetyl-CoA
Step 3 of 3: hydroxymethylglutaryl-CoA reductase (NADPH) (EC 1.1.1.34). Genes: BB560_000675 (A0A2T9ZJP3)
  (R)-mevalonate + 2 NADP(+) + CoA = (3S)-3-hydroxy-3-methylglutaryl-CoA + 2 NADPH + 2 H(+) [RHEA:15989]
